Ribosome 50S subunit in Maribellus comscasis WC007

Genome GCF_009762775.1 (Bacteroidota); 31 of 33 orthologous groups present.

- RplA, Ribosomal protein L1 (COG0081): GM418_RS05275 (WP_158863874.1, 231 aa)
- RplB, Ribosomal protein L2 (COG0090): GM418_RS03955 (WP_158863366.1, 274 aa)
- RplC, Ribosomal protein L3 (COG0087): GM418_RS03970 (WP_158863372.1, 209 aa)
- RplD, Ribosomal protein L4 (COG0088): GM418_RS03965 (WP_158863370.1, 209 aa)
- RplE, Ribosomal protein L5 (COG0094): GM418_RS03910 (WP_158863348.1, 185 aa)
- RplF, Ribosomal protein L6P/L9E (COG0097): GM418_RS03895 (WP_158863342.1, 185 aa)
- RplI, Ribosomal protein L9 (COG0359): GM418_RS31375 (WP_158872367.1, 148 aa)
- RplJ, Ribosomal protein L10 (COG0244): GM418_RS05270 (WP_158863872.1, 172 aa)
- RplK, Ribosomal protein L11 (COG0080): GM418_RS05280 (WP_158863876.1, 147 aa)
- RplL, Ribosomal protein L7/L12 (COG0222): GM418_RS05265 (WP_158863870.1, 126 aa)
- RplM, Ribosomal protein L13 (COG0102): GM418_RS07665 (WP_158864773.1, 151 aa)
- RplN, Ribosomal protein L14 (COG0093): GM418_RS03920 (WP_158863352.1, 121 aa)
- RplO, Ribosomal protein L15 (COG0200): GM418_RS03875 (WP_158863334.1, 148 aa)
- RplP, Ribosomal protein L16/L10AE (COG0197): GM418_RS03935 (WP_158863358.1, 140 aa)
- RplR, Ribosomal protein L18 (COG0256): GM418_RS03890 (WP_281350308.1, 123 aa)
- RplS, Ribosomal protein L19 (COG0335): GM418_RS31005 (WP_158872224.1, 115 aa)
- RplT, Ribosomal protein L20 (COG0292): GM418_RS25700 (WP_158870287.1, 114 aa)
- RplU, Ribosomal protein L21 (COG0261): GM418_RS14890 (WP_246222844.1, 128 aa)
- RplV, Ribosomal protein L22 (COG0091): GM418_RS03945 (WP_158863362.1, 139 aa)
- RplW, Ribosomal protein L23 (COG0089): GM418_RS03960 (WP_158863368.1, 96 aa)
- RplX, Ribosomal protein L24 (COG0198): GM418_RS03915 (WP_158863350.1, 106 aa)
- RplY, Ribosomal protein L25 (general stress protein Ctc) (COG1825): GM418_RS01340 (WP_158862412.1, 215 aa)
- RpmB, Ribosomal protein L28 (COG0227): GM418_RS00290 (WP_158862012.1, 80 aa)
- RpmC, Ribosomal protein L29 (COG0255): GM418_RS03930 (WP_158863356.1, 67 aa)
- RpmD, Ribosomal protein L30/L7E (COG1841): GM418_RS03880 (WP_158863336.1, 60 aa)
- RpmE, Ribosomal protein L31 (COG0254): GM418_RS05760 (WP_158864054.1, 87 aa)
- RpmF, Ribosomal protein L32 (COG0333): GM418_RS12410 (WP_158866614.1, 61 aa)
- RpmG, Ribosomal protein L33 (COG0267): GM418_RS00285 (WP_158862010.1, 62 aa)
- RpmH, Ribosomal protein L34 (COG0230): GM418_RS16255 (WP_158868179.1, 52 aa)
- RpmI, Ribosomal protein L35 (COG0291): GM418_RS25695 (WP_073001474.1, 65 aa)
- RpmJ, Ribosomal protein L36 (COG0257): GM418_RS03855 (WP_158863326.1, 38 aa)
Not found in this genome: RplQ (COG0203), RpmA (COG0211)
